Carbapenem biosynthesis - Methanosarcina lacustris
KEGG pathway mls00332
Organism: Methanosarcina lacustris (Prokaryotes > Archaea > Methanobacteriota > Methanosarcina)
Projected from a reference pathway through KEGG orthologs, so not all of it need apply to this organism.
Class: Metabolism > Biosynthesis of other secondary metabolites

Carbapenems are broad-spectrum beta-lactam antibiotics, which are often considered as the antibiotics of last resort. A naturally occurring carbapenem, thienamycin, was first discovered in Streptomyces cattleya. This diagram shows how a simple carbapenem, carbapenem-3-carboxylate, is synthesized from malonyl-CoA and pyrroline-5-carboxylate. For structurally complex carbapenems, such as thienamycin, olivanic acid, epi-thienamycin and carbapenems of the OA-6129 group, uncertainty remains about the mechanism and timing for the inversion of the C-5 carbapenam bridgehead, the desaturation of the C-2/C-3 bond and the attachment of the C-2 and C-6 side chains.

[Reactions]
  L-Glutamate => L-Glutamyl 5-phosphate. ATP + L-Glutamate <=> ADP + L-Glutamyl 5-phosphate (R00239, EC 2.7.2.11). Catalysed by glutamate 5-kinase: MSLAZ_2690.
  L-Glutamyl 5-phosphate => L-Glutamate 5-semialdehyde. L-Glutamate 5-semialdehyde + Orthophosphate + NADP+ <=> L-Glutamyl 5-phosphate + NADPH + H+ (R03313, EC 1.2.1.41). Catalysed by glutamate-5-semialdehyde dehydrogenase: MSLAZ_2689.

[Compounds on the reference map, across all species]
CoA; L-Glutamate; Malonyl-CoA; L-Cysteine; L-Proline; Pantetheine; Pantetheine 4'-phosphate; L-Glutamate 5-semialdehyde; L-Glutamyl 5-phosphate; (S)-1-Pyrroline-5-carboxylate; Thienamycin; (5R)-Carbapen-2-em-3-carboxylate; Epithienamycin E; (2S,5S)-trans-Carboxymethylproline; (3S,5S)-Carbapenam-3-carboxylic acid; 8-Dehydroxythienamycin; Northienamycin; OA-6129 B1; OA-6129 B2; N-Acetylthienamycin; Epithienamycin F; OA-6129 A; OA-6129 C; MM 4550; Deacetylepithienamycin F; C20817; C20818; C20819; 2,3-Dihydrothienamycin; C20821; C20822; C20823

[Related pathways]
  Arginine and proline metabolism
